Organism: Arabidopsis thaliana
Source: MapMan bin assignment (MapMan store resource 532)

Subgroup 1 (4):
FAB1A, FAB1B, FAB1C, FAB1D

Biosynthesis scaffold protein (1):
- AT2G01690 (ARM repeat superfamily protein)

Subgroup 3 (1):
ATSAC1

Phosphoinositide effector (2):
MAP18, PCAP1

Phosphoinositide effector (2):
- AT5G48570 (FKBP-type peptidyl-prolyl cis-trans isomerase family protein)
- ROF1 (rotamase FKBP 1)

MapMan bin: Multi-process regulation > phosphatidylinositol and inositol phosphate system > phosphatidylinositol 3,5-bisphosphate signalling
Identifier: 27.6.3
Parent bin: Multi-process regulation > phosphatidylinositol and inositol phosphate system
Child terms with annotated genes: Multi-process regulation > phosphatidylinositol and inositol phosphate system > phosphatidylinositol 3,5-bisphosphate signalling > phosphatidylinositol 3-phosphate 5-kinase (FAB1) (4); Multi-process regulation > phosphatidylinositol and inositol phosphate system > phosphatidylinositol 3,5-bisphosphate signalling > phosphatidylinositol 3,5-bisphosphate biosynthesis scaffold protein (VAC14) (1); Multi-process regulation > phosphatidylinositol and inositol phosphate system > phosphatidylinositol 3,5-bisphosphate signalling > phosphatidylinositol 3,5-bisphosphate 5-phosphatase (SAC1) (1); Multi-process regulation > phosphatidylinositol and inositol phosphate system > phosphatidylinositol 3,5-bisphosphate signalling > phosphoinositide signalling effector (PCaP) (2); Multi-process regulation > phosphatidylinositol and inositol phosphate system > phosphatidylinositol 3,5-bisphosphate signalling > phosphoinositide signalling effector (ROF) (2)
